Acarbose and validamycin biosynthesis - Porifericola rhodea
KEGG pathway prho00525
Organism: Porifericola rhodea (Prokaryotes > Bacteria > Bacteroidota > Porifericola)
Genes are placed on KEGG's reference pathway by orthology. The organism may not use every step.
Class: Metabolism > Biosynthesis of other secondary metabolites

## Reactions
D-Glucose 1-phosphate => dTDP-glucose. dTTP + D-Glucose 1-phosphate <=> Diphosphate + dTDP-glucose (R02328, EC 2.7.7.24). Catalysed by glucose-1-phosphate thymidylyltransferase: rfbA (PZB74_05900).
dTDP-glucose => dTDP-4-oxo-6-deoxy-D-glucose. dTDP-glucose <=> dTDP-4-oxo-6-deoxy-D-glucose + H2O (R06513, EC 4.2.1.46). Catalysed by dTDP-glucose 4,6-dehydratase: rfbB (PZB74_05065), PZB74_08390.
